Solute transport > carrier-mediated transport > MFS superfamily
Secale cereale, MapMan bin assignment (PLAZA 5.0)

Identifier: 24.2.2
Parent bin: Solute transport > carrier-mediated transport
Child terms with annotated genes: Solute transport > carrier-mediated transport > MFS superfamily > SP family (90); Solute transport > carrier-mediated transport > MFS superfamily > nitrate transporter (NRT2) (23); Solute transport > carrier-mediated transport > MFS superfamily > N-acetylglucosamine transporter (NGT) (1); Solute transport > carrier-mediated transport > MFS superfamily > organic anion transporter (OATP) (2); Solute transport > carrier-mediated transport > MFS superfamily > iron-regulated metal cation transporter (FPN) (6); Solute transport > carrier-mediated transport > MFS superfamily > ATP:ADP antiporter (NTT) (2); Solute transport > carrier-mediated transport > MFS superfamily > molybdate anion transporter (MOT2) (5); Solute transport > carrier-mediated transport > MFS superfamily > anion transporter (Fabaceae-N70) (18); Solute transport > carrier-mediated transport > MFS superfamily > solute transporter (UNE2) (11); Solute transport > carrier-mediated transport > MFS superfamily > DHA-1 family (22); Solute transport > carrier-mediated transport > MFS superfamily > OCT family (16); Solute transport > carrier-mediated transport > MFS superfamily > sugar transporter (SUT/SUC) (9); Solute transport > carrier-mediated transport > MFS superfamily > small solute transporter (BT1) (13); Solute transport > carrier-mediated transport > MFS superfamily > phosphate transporter (PHT1) (20); Solute transport > carrier-mediated transport > MFS superfamily > phosphate transporter (PHT4) (11); Solute transport > carrier-mediated transport > MFS superfamily > organic phosphate/glycerol-3-phosphate permease (G3P) (3); Solute transport > carrier-mediated transport > MFS superfamily > anion transporter (NRT1/PTR) (142)

Solute transport > carrier-mediated transport > MFS superfamily > SP family (90):
GWHGASIY000703, GWHGASIY002446, GWHGASIY002500, GWHGASIY002539, GWHGASIY002886, GWHGASIY002889, GWHGASIY002905, GWHGASIY004413, GWHGASIY004417, GWHGASIY005288, GWHGASIY005322, GWHGASIY005326, GWHGASIY005398, GWHGASIY005432, GWHGASIY005438, GWHGASIY005471, GWHGASIY007006, GWHGASIY007593, GWHGASIY007594, GWHGASIY007595, GWHGASIY007596, GWHGASIY007787, GWHGASIY008295, GWHGASIY008419, GWHGASIY008429,
GWHGASIY009126, GWHGASIY009129, GWHGASIY009682, GWHGASIY009777, GWHGASIY009954, GWHGASIY009955, GWHGASIY011274, GWHGASIY011949, GWHGASIY011954, GWHGASIY012897, GWHGASIY017475, GWHGASIY017481, GWHGASIY018536, GWHGASIY018549, GWHGASIY019038, GWHGASIY019628, GWHGASIY021321, GWHGASIY021946, GWHGASIY021950, GWHGASIY022113, GWHGASIY023039, GWHGASIY025030, GWHGASIY025031, GWHGASIY025802, GWHGASIY025903,
GWHGASIY026360, GWHGASIY026363, GWHGASIY027137, GWHGASIY029580, GWHGASIY029587, GWHGASIY029816, GWHGASIY029819, GWHGASIY029947, GWHGASIY029951, GWHGASIY030015, GWHGASIY030347, GWHGASIY030348, GWHGASIY030546, GWHGASIY030663, GWHGASIY031254, GWHGASIY031819, GWHGASIY033714, GWHGASIY033757, GWHGASIY034615, GWHGASIY034616, GWHGASIY034623, GWHGASIY034624, GWHGASIY034626, GWHGASIY034627, GWHGASIY035695,
GWHGASIY035697, GWHGASIY035698, GWHGASIY035906, GWHGASIY036234, GWHGASIY036607, GWHGASIY036608, GWHGASIY036610, GWHGASIY036651, GWHGASIY037982, GWHGASIY038190, GWHGASIY039273, GWHGASIY040732, GWHGASIY041869, GWHGASIY043226, GWHGASIY043387

Solute transport > carrier-mediated transport > MFS superfamily > nitrate transporter (NRT2) (23):
GWHGASIY010246, GWHGASIY010247, GWHGASIY015604, GWHGASIY015605, GWHGASIY023550, GWHGASIY023551, GWHGASIY023552, GWHGASIY023553, GWHGASIY023554, GWHGASIY023555, GWHGASIY023647, GWHGASIY023648, GWHGASIY023649, GWHGASIY023650, GWHGASIY023651, GWHGASIY023652, GWHGASIY023653, GWHGASIY023655, GWHGASIY036880, GWHGASIY040389, GWHGASIY040390, GWHGASIY040769, GWHGASIY043475

Solute transport > carrier-mediated transport > MFS superfamily > N-acetylglucosamine transporter (NGT) (1):
GWHGASIY041789

Solute transport > carrier-mediated transport > MFS superfamily > organic anion transporter (OATP) (2):
GWHGASIY009741 GWHGASIY043144

Solute transport > carrier-mediated transport > MFS superfamily > iron-regulated metal cation transporter (FPN) (6):
- GWHGASIY024872
- GWHGASIY030641
- GWHGASIY029446
- GWHGASIY040097
- GWHGASIY038427
- GWHGASIY029542

Solute transport > carrier-mediated transport > MFS superfamily > ATP:ADP antiporter (NTT) (2):
- GWHGASIY015347
- GWHGASIY031713

Solute transport > carrier-mediated transport > MFS superfamily > molybdate anion transporter (MOT2) (5):
GWHGASIY002268 GWHGASIY002281 GWHGASIY030509 GWHGASIY039532 GWHGASIY042567

Solute transport > carrier-mediated transport > MFS superfamily > anion transporter (Fabaceae-N70) (18):
GWHGASIY009469, GWHGASIY008638, GWHGASIY029124, GWHGASIY008639, GWHGASIY001103, GWHGASIY005766, GWHGASIY003882, GWHGASIY018152, GWHGASIY003881, GWHGASIY016625, GWHGASIY016427, GWHGASIY009457, GWHGASIY018158, GWHGASIY027532, GWHGASIY024329, GWHGASIY027519, GWHGASIY021421, GWHGASIY018157

Solute transport > carrier-mediated transport > MFS superfamily > solute transporter (UNE2) (11):
GWHGASIY005046 GWHGASIY002120 GWHGASIY026004 GWHGASIY026002 GWHGASIY029360 GWHGASIY009063 GWHGASIY042643 GWHGASIY030592 GWHGASIY026001 GWHGASIY030593 GWHGASIY026003

Solute transport > carrier-mediated transport > MFS superfamily > DHA-1 family (22):
GWHGASIY032622 GWHGASIY036637 GWHGASIY042772 GWHGASIY032687 GWHGASIY020179 GWHGASIY014817 GWHGASIY032684 GWHGASIY014746 GWHGASIY016953 GWHGASIY019449 GWHGASIY029430 GWHGASIY025404 GWHGASIY019433 GWHGASIY019141 GWHGASIY025323 GWHGASIY043595 GWHGASIY010281 GWHGASIY032619 GWHGASIY019292 GWHGASIY036619 GWHGASIY025405 GWHGASIY022410

Solute transport > carrier-mediated transport > MFS superfamily > OCT family (16):
GWHGASIY020825 GWHGASIY028119 GWHGASIY030492 GWHGASIY030684 GWHGASIY010841 GWHGASIY028120 GWHGASIY030354 GWHGASIY010843 GWHGASIY010528 GWHGASIY027945 GWHGASIY007778 GWHGASIY006709 GWHGASIY043337 GWHGASIY036828 GWHGASIY011507 GWHGASIY007675

Solute transport > carrier-mediated transport > MFS superfamily > sugar transporter (SUT/SUC) (9):
- GWHGASIY001783
- GWHGASIY001785
- GWHGASIY011190
- GWHGASIY011206
- GWHGASIY024213
- GWHGASIY034473
- GWHGASIY036933
- GWHGASIY036938
- GWHGASIY037732

Solute transport > carrier-mediated transport > MFS superfamily > small solute transporter (BT1) (13):
GWHGASIY003238 GWHGASIY008249 GWHGASIY009586 GWHGASIY009590 GWHGASIY009591 GWHGASIY009596 GWHGASIY011416 GWHGASIY013428 GWHGASIY014603 GWHGASIY021342 GWHGASIY026111 GWHGASIY026300 GWHGASIY028906

Solute transport > carrier-mediated transport > MFS superfamily > phosphate transporter (PHT1) (20):
GWHGASIY037260, GWHGASIY020381, GWHGASIY028897, GWHGASIY037339, GWHGASIY037441, GWHGASIY018090, GWHGASIY022333, GWHGASIY029352, GWHGASIY037338, GWHGASIY029926, GWHGASIY036476, GWHGASIY037504, GWHGASIY037656, GWHGASIY037443, GWHGASIY032207, GWHGASIY037442, GWHGASIY037440, GWHGASIY036470, GWHGASIY037425, GWHGASIY037424

Solute transport > carrier-mediated transport > MFS superfamily > phosphate transporter (PHT4) (11):
GWHGASIY003664 GWHGASIY004293 GWHGASIY014814 GWHGASIY016680 GWHGASIY017882 GWHGASIY022109 GWHGASIY022764 GWHGASIY027905 GWHGASIY034630 GWHGASIY042327 GWHGASIY042952

Solute transport > carrier-mediated transport > MFS superfamily > organic phosphate/glycerol-3-phosphate permease (G3P) (3):
- GWHGASIY010349
- GWHGASIY021404
- GWHGASIY032312

Solute transport > carrier-mediated transport > MFS superfamily > anion transporter (NRT1/PTR) (142):
GWHGASIY022716 GWHGASIY016850 GWHGASIY016852 GWHGASIY020383 GWHGASIY030503 GWHGASIY002770 GWHGASIY005678 GWHGASIY017941 GWHGASIY040924 GWHGASIY013253 GWHGASIY012156 GWHGASIY032871 GWHGASIY030562 GWHGASIY020662 GWHGASIY017192 GWHGASIY029939 GWHGASIY022271 GWHGASIY011972 GWHGASIY043409 GWHGASIY000864 GWHGASIY021881 GWHGASIY013122 GWHGASIY038152 GWHGASIY012155 GWHGASIY042162
GWHGASIY016847 GWHGASIY041855 GWHGASIY012233 GWHGASIY016842 GWHGASIY016843 GWHGASIY018199 GWHGASIY012163 GWHGASIY028583 GWHGASIY030331 GWHGASIY002458 GWHGASIY021185 GWHGASIY011081 GWHGASIY018788 GWHGASIY034395 GWHGASIY032868 GWHGASIY029593 GWHGASIY042188 GWHGASIY039918 GWHGASIY016846 GWHGASIY016851 GWHGASIY023213 GWHGASIY035167 GWHGASIY029591 GWHGASIY008987 GWHGASIY000264
GWHGASIY042417 GWHGASIY008966 GWHGASIY013116 GWHGASIY017308 GWHGASIY020625 GWHGASIY030622 GWHGASIY035573 GWHGASIY022703 GWHGASIY008368 GWHGASIY016032 GWHGASIY009681 GWHGASIY041969 GWHGASIY043640 GWHGASIY039345 GWHGASIY040169 GWHGASIY003390 GWHGASIY040171 GWHGASIY039917 GWHGASIY002074 GWHGASIY003548 GWHGASIY012122 GWHGASIY003402 GWHGASIY004735 GWHGASIY042520 GWHGASIY030496
GWHGASIY040685 GWHGASIY021632 GWHGASIY040247 GWHGASIY032537 GWHGASIY002457 GWHGASIY033096 GWHGASIY016033 GWHGASIY011082 GWHGASIY012124 GWHGASIY021631 GWHGASIY013119 GWHGASIY042161 GWHGASIY022700 GWHGASIY030263 GWHGASIY012123 GWHGASIY020794 GWHGASIY022272 GWHGASIY016844 GWHGASIY016853 GWHGASIY009196 GWHGASIY002774 GWHGASIY040017 GWHGASIY002775 GWHGASIY038293 GWHGASIY042633
GWHGASIY022715 GWHGASIY022717 GWHGASIY019180 GWHGASIY020033 GWHGASIY027293 GWHGASIY018179 GWHGASIY016845 GWHGASIY003401 GWHGASIY008487 GWHGASIY012125 GWHGASIY013781 GWHGASIY023408 GWHGASIY016934 GWHGASIY042919 GWHGASIY032571 GWHGASIY021633 GWHGASIY033968 GWHGASIY024628 GWHGASIY002075 GWHGASIY030261 GWHGASIY024334 GWHGASIY040459 GWHGASIY038291 GWHGASIY016848 GWHGASIY016849
GWHGASIY028178 GWHGASIY040889 GWHGASIY030097 GWHGASIY030674 GWHGASIY008710 GWHGASIY042164 GWHGASIY007403 GWHGASIY040250 GWHGASIY025561 GWHGASIY038295 GWHGASIY015780 GWHGASIY022718 GWHGASIY040172 GWHGASIY032870 GWHGASIY003542 GWHGASIY040170 GWHGASIY021723
